One subsystem of EMBL GEMs Chloroherpeton thalassium ATCC 35110, a genome-scale metabolic model of Chloroherpeton thalassium ATCC 35110: 9 reactions and 3 genes.
The model file names no subsystems; reactions are grouped by the subsystem or pathway that their identifiers have in BiGG, VMH, KEGG or MetaCyc, so a group may be only a fragment of its pathway.

1. 3-methylbutanoic acid transport via diffusion (extracellular to periplasm)
   3-Methylbutanoic acid [extracellular space] <=> 3-Methylbutanoic acid [periplasm]
   Genes: WP_012500468.1 or WP_083766223.1

2. Butanol transport via diffusion (extracellular to periplasm)
   Butanol [extracellular space] <=> Butanol [periplasm]
   Genes: WP_012500468.1 or WP_083766223.1

3. Guanine transport via diffusion (extracellular to periplasm)
   Guanine [extracellular space] <=> Guanine [periplasm]
   Genes: WP_012500468.1 or WP_083766223.1

4. 4-hydroxyphenylacetate transport via diffusion (extracellular to periplasm)
   4-Hydroxyphenylacetate [extracellular space] <=> 4-Hydroxyphenylacetate [periplasm]
   Genes: WP_012499455.1

5. KDO(2)-lipid IV A transport via vector (periplasm to extracellular)
   KDO(2)-lipid IV(A) [periplasm] => KDO(2)-lipid IV(A) [extracellular space]

6. Nitrogen exchange, diffusion (extra-organism to periplasm)
   Nitrogen [extracellular space] <=> Nitrogen [periplasm]
   Genes: WP_012500468.1 or WP_083766223.1

7. Oxalate:Formate antiporter (extracellular to periplasm)
   Oxalate [extracellular space] <=> Oxalate [periplasm]
   Genes: WP_012500468.1 or WP_083766223.1

8. Protoheme transport irreversible out via diffusion (periplasm to extracellular)
   Protoheme [periplasm] => Protoheme [extracellular space]

9. Toluene  outer membrane porin transport
   Toluene [extracellular space] <=> Toluene [periplasm]
   Genes: WP_012500468.1 or WP_083766223.1

Subsystem: Transport, Outer Membrane